Polypeptide chain elongation in Lebetimonas natsushimae

Class: Protein biosynthesis. Proteins placed by automatic annotation (unreviewed entries).

Other members. Genes: efp (LNAT_P1489, A0A292YHQ3)
